NAD(+) biosynthesis in Kribbella italica

Class: Cofactor biosynthesis. Proteins placed by automatic annotation (unreviewed entries).

Sub-pathway: iminoaspartate from L-aspartate (oxidase route)
Step 1 of 1: L-aspartate oxidase (EC 1.4.3.16). Genes: HDA39_005285 (A0A7W9JAD3)
  L-aspartate + O2 = iminosuccinate + H2O2 [RHEA:25876]

Sub-pathway: nicotinate D-ribonucleotide from nicotinate
Step 1 of 1: nicotinate phosphoribosyltransferase (EC 6.3.4.21). Genes: HDA39_008111 (A0A7W9JGJ1)
  5-phospho-alpha-D-ribose 1-diphosphate + nicotinate + ATP + H2O = nicotinate beta-D-ribonucleotide + ADP + phosphate + diphosphate [RHEA:36163]

Sub-pathway: quinolinate from L-kynurenine
Step 1 of 3: kynurenine 3-monooxygenase (EC 1.14.13.9). Genes: kmo (HDA39_004108, A0A7W9MV28)
  L-kynurenine + NADPH + O2 + H(+) = 3-hydroxy-L-kynurenine + NADP(+) + H2O [RHEA:20545]
Step 2 of 3: kynureninase (EC 3.7.1.3). Genes: kynU (HDA39_004109, A0A7W9MVM6)
  3-hydroxy-L-kynurenine + H2O = 3-hydroxyanthranilate + L-alanine + H(+) [RHEA:25143]
  L-kynurenine + H2O = anthranilate + L-alanine + H(+) [RHEA:16813]
Step 3 of 3: 3-hydroxyanthranilate 3,4-dioxygenase (EC 1.13.11.6). Genes: nbaC (HDA39_004104, A0A7W9J903)
  3-hydroxyanthranilate + O2 = (2Z,4Z)-2-amino-3-carboxymuconate 6-semialdehyde [RHEA:17953]

Sub-pathway: quinolinate from iminoaspartate
Step 1 of 1: quinolinate synthase (EC 2.5.1.72). Genes: nadA (HDA39_000877, A0A7W9J214)
  iminosuccinate + dihydroxyacetone phosphate = quinolinate + phosphate + 2 H2O + H(+) [RHEA:25888]

Sub-pathway: nicotinate D-ribonucleotide from quinolinate
Step 1 of 1: nicotinate-nucleotide diphosphorylase (carboxylating) (EC 2.4.2.19). Genes: HDA39_005284 (A0A7W9JAU3)
  nicotinate beta-D-ribonucleotide + CO2 + diphosphate = quinolinate + 5-phospho-alpha-D-ribose 1-diphosphate + 2 H(+) [RHEA:12733]

Sub-pathway: deamido-NAD(+) from nicotinate D-ribonucleotide
Step 1 of 1: nicotinate-nucleotide adenylyltransferase (EC 2.7.7.18). Genes: nadD (HDA39_000345, A0A7W9MRH0)
  nicotinate beta-D-ribonucleotide + ATP + H(+) = deamido-NAD(+) + diphosphate [RHEA:22860]

Sub-pathway: NAD(+) from deamido-NAD(+) (L-Gln route)
Step 1 of 1: NAD(+) synthase (glutamine-hydrolyzing) (EC 6.3.5.1). Genes: nadE (HDA39_000697, A0A7W9J1N9)
  deamido-NAD(+) + L-glutamine + ATP + H2O = L-glutamate + AMP + diphosphate + NAD(+) + H(+) [RHEA:24384]

Sub-pathway: NAD(+) from deamido-NAD(+) (ammonia route)
Step 1 of 1: NAD(+) synthase (EC 6.3.1.5). Genes: nadE (HDA39_006451, A0A7W9MXU4)
  deamido-NAD(+) + NH4(+) + ATP = AMP + diphosphate + NAD(+) + H(+) [RHEA:21188]

Not placed at a step:
Other members. Genes: HDA39_006096 (A0A7W9JC05)
